Organism: Homo sapiens

Components:
TLCD2 (TLC domain-containing protein 2, UniProt A6NGC4)
SLC9A6 (Sodium/hydrogen exchanger 6, UniProt Q92581)
SLC9A7 (Sodium/hydrogen exchanger 7, UniProt Q96T83)

hu.MAP: huMAP3_11004.1
Evidence: machine learning method evidence used in automatic assertion (ECO:0008004)

Complex: Predicted complex SLC9A6-SLC9A7-TLCD2
Complex Portal accession: CPX-24699